Gluconeogenesis in Siccibacter colletis YSD YN2

Genome GCF_025914095.1 (Gammaproteobacteria); 4 of 6 orthologous groups present.

- PpsA, Phosphoenolpyruvate synthase/pyruvate phosphate dikinase (COG0574; EC 2.7.9.1;EC 2.7.9.2): KFZ77_RS08110 (WP_264385943.1, 792 aa)
- PckA, Phosphoenolpyruvate carboxykinase, ATP-dependent (COG1866; EC 4.1.1.49): KFZ77_RS01390 (WP_264385257.1, 538 aa)
- Fbp, Fructose-1,6-bisphosphatase (COG0158; EC 3.1.3.11): KFZ77_RS17060 (WP_031521642.1, 332 aa)
- SuhB, Archaeal fructose-1,6-bisphosphatase (COG0483; EC 3.1.3.11): KFZ77_RS14415 (WP_031520306.1, 267 aa)
Not found in this genome: PckG (COG1274), FbpC (COG3855)
